L-methionine biosynthesis via de novo pathway in Alkalicoccus urumqiensis

Class: Amino-acid biosynthesis. Proteins placed by automatic annotation (unreviewed entries).

Sub-pathway: L-homoserine from L-aspartate
Step 1 of 3: aspartate kinase (EC 2.7.2.4). Genes: C6I21_12440 (A0A2P6MF61), C6I21_10260 (A0A2P6MFZ1), C6I21_04605 (A0A2P6MK19)
  L-aspartate + ATP = 4-phospho-L-aspartate + ADP [RHEA:23776]
Step 2 of 3: aspartate-semialdehyde dehydrogenase (EC 1.2.1.11). Genes: asd (C6I21_10265, A0A2P6MFW3)
  L-aspartate 4-semialdehyde + phosphate + NADP(+) = 4-phospho-L-aspartate + NADPH + H(+) [RHEA:24284]
Step 3 of 3: homoserine dehydrogenase (EC 1.1.1.3). Genes: C6I21_15480 (A0A2P6MDA6), C6I21_04645 (A0A2P6MK46)
  L-homoserine + NADP(+) = L-aspartate 4-semialdehyde + NADPH + H(+) [RHEA:15761]

Sub-pathway: L-methionine from L-homocysteine (MetE route)
Step 1 of 1: 5-methyltetrahydropteroyltriglutamate--homocysteine S-methyltransferase (EC 2.1.1.14). Genes: metE (C6I21_00645, A0A2P6MLF0)
  5-methyltetrahydropteroyltri-L-glutamate + L-homocysteine = tetrahydropteroyltri-L-glutamate + L-methionine [RHEA:21196]

Sub-pathway: L-methionine from L-homocysteine (MetH route)
Step 1 of 1: methionine synthase (EC 2.1.1.13). Genes: metH (C6I21_06595, A0A2P6MI84)
  (6S)-5-methyl-5,6,7,8-tetrahydrofolate + L-homocysteine = (6S)-5,6,7,8-tetrahydrofolate + L-methionine [RHEA:11172]

Sub-pathway: O-acetyl-L-homoserine from L-homoserine
Step 1 of 1: homoserine O-acetyltransferase (EC 2.3.1.31). Genes: metAA (C6I21_04615, A0A2P6MK13)
  L-homoserine + acetyl-CoA = O-acetyl-L-homoserine + CoA [RHEA:13701]
